# Ets2
Organism: Rattus norvegicus (translated from human by orthology)
Evidence: text mining, prediction, high-throughput screens or automatic expansion of pathway diagrams; not curated as such by hand
Identifier: A0A8I5ZS11

Text-mined or predicted regulation:
Cdk2 acts on Ets2 [NetworKIN; PMID 17570479]
Egf acts on Ets2 [Sparser; PMID 31754329]
Ets2 induces transcription of Ets2 [ExTRI; PMID 12560478, 15314206, 15523888, 15590657, 19179380, 22740135, 7588608]
A0A8I5ZRK0 induces transcription of Ets2 [ExTRI; PMID 2216458]
A0A8I5ZY95 induces transcription of Ets2 [ExTRI; PMID 16909100]
Fli1 induces transcription of Ets2 [ExTRI; PMID 8246959]
Sp3 regulates transcription of Ets2 [FANTOM4, DoRothEA confidence D; PMID 12560478]
Taf1 induces transcription of Ets2 [ExTRI; PMID 20045441]
Tbp induces transcription of Ets2 [ExTRI; PMID 20045441]
Transcription factors without a cited paper, each regulates transcription of Ets2: A0A8I5ZMQ8, A6IHU9, E2f4, Egr1, Foxa1, Gata3, Hnf4a, Tfap2c [PAZAR, DoRothEA confidence D]; A0A8I5ZW83, Cdx2, Cux1, Elf3, Hnf1b, Kmt2a, Nr1h2, Sox13, Usf2, Zeb1, Zfx [ReMap, DoRothEA confidence D]; Atf3, Fosl2, Irf1, Klf6, Rara, Smad3 [ARACNe-GTEx, ReMap, DoRothEA confidence C]; Etv4, Pou2f1, Tfap2a, Tp53 [RegNetwork, TRED, DoRothEA confidence D]; Fos, Jund [JASPAR, ReMap, DoRothEA confidence C]; Zfp263 [ENCODE-proximal, PAZAR, DoRothEA confidence D]